Organism: Marchantia polymorpha
Source: MapMan bin assignment (MapMan store resource 538)

Genes assigned to this bin (2):
- mapoly0009s0049
- mapoly0008s0046

MapMan bin: Solute transport > carrier-mediated transport > APC superfamily > APC family > amino acid transporter (LAT)
Identifier: 24.2.3.5.1
Parent bin: Solute transport > carrier-mediated transport > APC superfamily > APC family
